Isopentenyl diphosphate biosynthesis via mevalonate pathway in Trichoderma arundinaceum

Class: Isoprenoid biosynthesis. Proteins placed by automatic annotation (unreviewed entries).

Sub-pathway: isopentenyl diphosphate from (R)-mevalonate
Step 1 of 3: mevalonate kinase (EC 2.7.1.36). Genes: TARUN_5071 (A0A395NMR4)
  (R)-mevalonate + ATP = (R)-5-phosphomevalonate + ADP + H(+) [RHEA:17065]
Step 2 of 3: phosphomevalonate kinase (EC 2.7.4.2). Genes: TARUN_3477 (A0A395NS48)
  (R)-5-phosphomevalonate + ATP = (R)-5-diphosphomevalonate + ADP [RHEA:16341]
Step 3 of 3: diphosphomevalonate decarboxylase (EC 4.1.1.33). Genes: TARUN_9905 (A0A395N8Z3)
  (R)-5-diphosphomevalonate + ATP = isopentenyl diphosphate + ADP + CO2 + phosphate [RHEA:23732]

Not placed at a step:
Other members. Genes: TARUN_4689 (A0A395NNG4), TARUN_1400 (A0A395NXP2)
